Organism: Pisum sativum
Source: MapMan bin assignment (PLAZA 5.0)

Genes assigned to this bin (1):
- Psat6g107560

MapMan bin: Clade-specific metabolism > Brassicaceae > glucosinolate biosynthesis > methylthioalkylmalate isomerase heterodimer > large subunit
Identifier: 30.1.1.3.1
Parent bin: Clade-specific metabolism > Brassicaceae > glucosinolate biosynthesis > methylthioalkylmalate isomerase heterodimer
